Urea cycle in Enterococcus faecalis ERR1204022
Subsystem of AGORA2 Enterococcus faecalis ERR1204022, a genome-scale metabolic model of Enterococcus faecalis ERR1204022, version 2.01. It holds 5 reactions and 4 genes.

- N(2)-acetyl-L-ornithine + Water ⇌ Acetate + Ornithine in the cytosol. Acetylornithine deacetylase, reversible (EC 3.5.1.14, 3.5.1.16), encoded by ERR1204022.contigs.RAST.CDS.2354 or ERR1204022.contigs.RAST.CDS.1072.
- Carbamoyl phosphate + Ornithine ⇌ L-citrulline + proton + hydrogenphosphate in the cytosol. ornithine carbamoyltransferase (EC 2.1.3.3), encoded by ERR1204022.contigs.RAST.CDS.712 or ERR1204022.contigs.RAST.CDS.2355.
- proton + Ornithine → Carbon dioxide + Putrescine in the cytosol. Ornithine Decarboxylase (EC 4.1.1.17), no gene assigned.
- S-Adenosylmethioninamine + Putrescine → 5-Methylthioadenosine + proton + Spermidine in the cytosol. Spermidine Synthase (EC 2.5.1.16), no gene assigned.
- L-Glutamate 5-semialdehyde → 1-Pyrroline-5-carboxylate + Water + proton in the cytosol. L-Glutamate 5-Semialdehyde Dehydratase (Spontaneous), no gene assigned.

Genes: ERR1204022.contigs.RAST.CDS.2354, ERR1204022.contigs.RAST.CDS.1072, ERR1204022.contigs.RAST.CDS.712, ERR1204022.contigs.RAST.CDS.2355